RNA processing > pre-mRNA splicing > U2-type-intron-specific major spliceosome > U5 small nuclear ribonucleoprotein particle (snRNP)
Phyllostachys edulis, MapMan bin assignment (PLAZA 5.0)

Identifier: 16.2.1.4
Parent bin: RNA processing > pre-mRNA splicing > U2-type-intron-specific major spliceosome
Child terms with annotated genes: RNA processing > pre-mRNA splicing > U2-type-intron-specific major spliceosome > U5 small nuclear ribonucleoprotein particle (snRNP) > protein factor (U5-15kDa/YLS8) (2); RNA processing > pre-mRNA splicing > U2-type-intron-specific major spliceosome > U5 small nuclear ribonucleoprotein particle (snRNP) > protein factor (SNU114/U5-116kDa) (2); RNA processing > pre-mRNA splicing > U2-type-intron-specific major spliceosome > U5 small nuclear ribonucleoprotein particle (snRNP) > protein factor (snRNP40/U5-40kDa) (2); RNA processing > pre-mRNA splicing > U2-type-intron-specific major spliceosome > U5 small nuclear ribonucleoprotein particle (snRNP) > protein factor (PRPF8/SUS2) (3); RNA processing > pre-mRNA splicing > U2-type-intron-specific major spliceosome > U5 small nuclear ribonucleoprotein particle (snRNP) > protein factor (PRPF6/PRP1/STA1) (2)

RNA processing > pre-mRNA splicing > U2-type-intron-specific major spliceosome > U5 small nuclear ribonucleoprotein particle (snRNP) > protein factor (U5-15kDa/YLS8) (2):
PH02Gene11608, PH02Gene27864

RNA processing > pre-mRNA splicing > U2-type-intron-specific major spliceosome > U5 small nuclear ribonucleoprotein particle (snRNP) > protein factor (SNU114/U5-116kDa) (2):
PH02Gene13948, PH02Gene28409

RNA processing > pre-mRNA splicing > U2-type-intron-specific major spliceosome > U5 small nuclear ribonucleoprotein particle (snRNP) > protein factor (snRNP40/U5-40kDa) (2):
- PH02Gene42178
- PH02Gene22491

RNA processing > pre-mRNA splicing > U2-type-intron-specific major spliceosome > U5 small nuclear ribonucleoprotein particle (snRNP) > protein factor (PRPF8/SUS2) (3):
PH02Gene12704, PH02Gene17249, PH02Gene50452

RNA processing > pre-mRNA splicing > U2-type-intron-specific major spliceosome > U5 small nuclear ribonucleoprotein particle (snRNP) > protein factor (PRPF6/PRP1/STA1) (2):
PH02Gene35977, PH02Gene14855
